Organism: Nocardia cyriacigeorgica GUH-2. Proteins placed by automatic annotation (unreviewed entries).

Sub-pathway: menaquinol from 1,4-dihydroxy-2-naphthoate
Step 1 of 2: 1,4-dihydroxy-2-naphthoate polyprenyltransferase (EC 2.5.1.74). Genes: menA (NOCYR_4946, H6R399)
  an all-trans-polyprenyl diphosphate + 1,4-dihydroxy-2-naphthoate + H(+) = a 2-demethylmenaquinol + CO2 + diphosphate [RHEA:26478]
Step 2 of 2: demethylmenaquinone methyltransferase (EC 2.1.1.163). Genes: menG (NOCYR_4929, H6R382)
  a 2-demethylmenaquinol + S-adenosyl-L-methionine = a menaquinol + S-adenosyl-L-homocysteine + H(+) [RHEA:42640]

Not placed at a step:
Member: o-succinylbenzoate synthase (EC 4.2.1.113). Genes: menC (NOCYR_5428, H6R9J6)
  (1R,6R)-6-hydroxy-2-succinyl-cyclohexa-2,4-diene-1-carboxylate = 2-succinylbenzoate + H2O [RHEA:10196]
Member: 2-succinyl-5-enolpyruvyl-6-hydroxy-3-cyclohexene-1-carboxylic-acid synthase (EC 2.2.1.9). Genes: menD (NOCYR_4933, H6R386)
  isochorismate + 2-oxoglutarate + H(+) = 5-enolpyruvoyl-6-hydroxy-2-succinyl-cyclohex-3-ene-1-carboxylate + CO2 [RHEA:25593]
Member: 1,4-dihydroxy-2-naphthoyl-CoA synthase (EC 4.1.3.36). Genes: menB (NOCYR_4937, H6R390)
  2-succinylbenzoyl-CoA + H(+) = 1,4-dihydroxy-2-naphthoyl-CoA + H2O [RHEA:26562]

Pathway: menaquinone biosynthesis (quinol/quinone metabolism) in Nocardia cyriacigeorgica GUH-2.
